Clusters of the STRING functional association network
Organism: Streptomyces xanthophaeus

Chorismate binding enzyme, and Phosphoribosylanthranilate isomerase activity: GCA_000725805_00244, GCA_000725805_00333, GCA_000725805_00359, GCA_000725805_04778, GCA_000725805_04946, GCA_000725805_06387
Novobiocin biosynthesis: GCA_000725805_00817, GCA_000725805_03296, GCA_000725805_03322, GCA_000725805_05873, GCA_000725805_07658
Chorismate biosynthetic process, and alanyl-tRNA aminoacylation: GCA_000725805_04888, GCA_000725805_04890, GCA_000725805_04891, GCA_000725805_04892, GCA_000725805_04893, GCA_000725805_04894, GCA_000725805_04896, GCA_000725805_04897, GCA_000725805_04898, GCA_000725805_04899, GCA_000725805_05965
Chorismate biosynthetic process: GCA_000725805_04891, GCA_000725805_04892, GCA_000725805_04893, GCA_000725805_04894, GCA_000725805_05965
Histidine biosynthesis, and Aminoacyl-tRNA editing domain: GCA_000725805_00249, GCA_000725805_00252, GCA_000725805_00253, GCA_000725805_00254, GCA_000725805_00255, GCA_000725805_00256, GCA_000725805_00257, GCA_000725805_00258, GCA_000725805_00259, GCA_000725805_00260, GCA_000725805_00262, GCA_000725805_06021, GCA_000725805_06022
Histidine biosynthesis: GCA_000725805_00252, GCA_000725805_00254, GCA_000725805_00255, GCA_000725805_00257, GCA_000725805_00258, GCA_000725805_00259
Phosphopantetheine, and 4-phosphopantetheinyl transferase superfamily: GCA_000725805_01033, GCA_000725805_01036, GCA_000725805_01037, GCA_000725805_01071, GCA_000725805_01075, GCA_000725805_01076, GCA_000725805_01078, GCA_000725805_01080, GCA_000725805_01130, GCA_000725805_01131, GCA_000725805_01344, GCA_000725805_01345, GCA_000725805_01346, GCA_000725805_01347, GCA_000725805_01392, GCA_000725805_01393, GCA_000725805_01525, GCA_000725805_01729, GCA_000725805_01730, GCA_000725805_01732, GCA_000725805_01824, GCA_000725805_01825, GCA_000725805_01826, GCA_000725805_02325, GCA_000725805_02326, GCA_000725805_02533, GCA_000725805_02729, GCA_000725805_04000, GCA_000725805_04001, GCA_000725805_04012, GCA_000725805_04080, GCA_000725805_04081, GCA_000725805_04086, GCA_000725805_04094, GCA_000725805_04743, GCA_000725805_05056, GCA_000725805_05166, GCA_000725805_07039, GCA_000725805_07044, GCA_000725805_07046, GCA_000725805_07047, GCA_000725805_07049, GCA_000725805_07050, GCA_000725805_07051, GCA_000725805_07052, GCA_000725805_07430, GCA_000725805_07431, GCA_000725805_07636, GCA_000725805_07638, GCA_000725805_07723, GCA_000725805_07724, GCA_000725805_07784, GCA_000725805_07803, GCA_000725805_07811, GCA_000725805_07812, GCA_000725805_07818, GCA_000725805_07819, GCA_000725805_07820
Mixed, incl. Prephenate dehydratase activity, and Cupin domain: GCA_000725805_01000, GCA_000725805_01001, GCA_000725805_01003, GCA_000725805_01005, GCA_000725805_01007
Phosphopantetheine, and 4-phosphopantetheinyl transferase superfamily: GCA_000725805_01033, GCA_000725805_01036, GCA_000725805_01037, GCA_000725805_01071, GCA_000725805_01075, GCA_000725805_01076, GCA_000725805_01078, GCA_000725805_01080, GCA_000725805_01130, GCA_000725805_01131, GCA_000725805_01344, GCA_000725805_01345, GCA_000725805_01346, GCA_000725805_01347, GCA_000725805_01525, GCA_000725805_01824, GCA_000725805_01825, GCA_000725805_01826, GCA_000725805_02325, GCA_000725805_02326, GCA_000725805_02533, GCA_000725805_02729, GCA_000725805_04000, GCA_000725805_04001, GCA_000725805_04012, GCA_000725805_04080, GCA_000725805_04081, GCA_000725805_04086, GCA_000725805_04094, GCA_000725805_04743, GCA_000725805_05056, GCA_000725805_05166, GCA_000725805_07039, GCA_000725805_07044, GCA_000725805_07046, GCA_000725805_07047, GCA_000725805_07049, GCA_000725805_07050, GCA_000725805_07051, GCA_000725805_07052, GCA_000725805_07430, GCA_000725805_07431, GCA_000725805_07636, GCA_000725805_07638, GCA_000725805_07723, GCA_000725805_07724, GCA_000725805_07784, GCA_000725805_07803, GCA_000725805_07811, GCA_000725805_07812, GCA_000725805_07818, GCA_000725805_07819, GCA_000725805_07820
Mixed, incl. Arginine metabolic process, and Lysine biosynthetic process: GCA_000725805_00692, GCA_000725805_00744, GCA_000725805_00745, GCA_000725805_00850, GCA_000725805_00985, GCA_000725805_01059, GCA_000725805_01161, GCA_000725805_01422, GCA_000725805_01717, GCA_000725805_01718, GCA_000725805_01719, GCA_000725805_01720, GCA_000725805_01721, GCA_000725805_01749, GCA_000725805_01750, GCA_000725805_01832, GCA_000725805_01995, GCA_000725805_02093, GCA_000725805_02266, GCA_000725805_02365, GCA_000725805_02454, GCA_000725805_02588, GCA_000725805_03129, GCA_000725805_03623, GCA_000725805_03773, GCA_000725805_03824, GCA_000725805_03902, GCA_000725805_03903, GCA_000725805_03904, GCA_000725805_03905, GCA_000725805_04370, GCA_000725805_04520, GCA_000725805_04619, GCA_000725805_04976, GCA_000725805_04977, GCA_000725805_04980, GCA_000725805_04981, GCA_000725805_04982, GCA_000725805_04983, GCA_000725805_04984, GCA_000725805_05059, GCA_000725805_05060, GCA_000725805_05061, GCA_000725805_05413, GCA_000725805_05420, GCA_000725805_05423, GCA_000725805_05428, GCA_000725805_05590, GCA_000725805_05591, GCA_000725805_05626, GCA_000725805_06035, GCA_000725805_06036, GCA_000725805_06575, GCA_000725805_06576, GCA_000725805_06768, GCA_000725805_06890, GCA_000725805_06893, GCA_000725805_07123, GCA_000725805_07534
Arginine metabolic process, and Lysine biosynthetic process: GCA_000725805_00692, GCA_000725805_00850, GCA_000725805_00985, GCA_000725805_01059, GCA_000725805_01422, GCA_000725805_01717, GCA_000725805_01718, GCA_000725805_01719, GCA_000725805_01720, GCA_000725805_01721, GCA_000725805_01749, GCA_000725805_01750, GCA_000725805_01832, GCA_000725805_01995, GCA_000725805_02266, GCA_000725805_02365, GCA_000725805_02454, GCA_000725805_02588, GCA_000725805_03129, GCA_000725805_03623, GCA_000725805_03773, GCA_000725805_03824, GCA_000725805_03902, GCA_000725805_03903, GCA_000725805_03904, GCA_000725805_03905, GCA_000725805_04619, GCA_000725805_04976, GCA_000725805_04977, GCA_000725805_04980, GCA_000725805_04981, GCA_000725805_04982, GCA_000725805_04983, GCA_000725805_04984, GCA_000725805_05059, GCA_000725805_05060, GCA_000725805_05061, GCA_000725805_05423, GCA_000725805_05428, GCA_000725805_05626, GCA_000725805_06575, GCA_000725805_06576, GCA_000725805_06768, GCA_000725805_06890, GCA_000725805_06893, GCA_000725805_07534
Arginine metabolic process, and Lysine biosynthetic process: GCA_000725805_00692, GCA_000725805_00850, GCA_000725805_00985, GCA_000725805_01059, GCA_000725805_01422, GCA_000725805_01717, GCA_000725805_01718, GCA_000725805_01719, GCA_000725805_01720, GCA_000725805_01721, GCA_000725805_01749, GCA_000725805_01750, GCA_000725805_01832, GCA_000725805_01995, GCA_000725805_02266, GCA_000725805_02365, GCA_000725805_02454, GCA_000725805_02588, GCA_000725805_03623, GCA_000725805_03773, GCA_000725805_03824, GCA_000725805_04976, GCA_000725805_04977, GCA_000725805_04980, GCA_000725805_04981, GCA_000725805_04982, GCA_000725805_04983, GCA_000725805_04984, GCA_000725805_05423, GCA_000725805_05428, GCA_000725805_05626, GCA_000725805_06575, GCA_000725805_06576, GCA_000725805_06768, GCA_000725805_06890, GCA_000725805_06893, GCA_000725805_07534
Arginine biosynthesis, and Ornithine metabolic process: GCA_000725805_00850, GCA_000725805_00985, GCA_000725805_01717, GCA_000725805_01718, GCA_000725805_01719, GCA_000725805_01720, GCA_000725805_01721, GCA_000725805_02266, GCA_000725805_02365, GCA_000725805_02454, GCA_000725805_03773, GCA_000725805_04976, GCA_000725805_04977, GCA_000725805_04980, GCA_000725805_04981, GCA_000725805_04982, GCA_000725805_04983, GCA_000725805_04984, GCA_000725805_06575, GCA_000725805_06576, GCA_000725805_07534
Arginine biosynthesis: GCA_000725805_01717, GCA_000725805_01718, GCA_000725805_01719, GCA_000725805_01720, GCA_000725805_01721, GCA_000725805_04976, GCA_000725805_04977, GCA_000725805_04980, GCA_000725805_04981, GCA_000725805_04982, GCA_000725805_04983, GCA_000725805_04984
Arginine biosynthesis: GCA_000725805_04980, GCA_000725805_04981, GCA_000725805_04982, GCA_000725805_04983, GCA_000725805_04984
Phosphopantetheine, and 4-phosphopantetheinyl transferase superfamily: GCA_000725805_01033, GCA_000725805_01036, GCA_000725805_01037, GCA_000725805_01071, GCA_000725805_01075, GCA_000725805_01076, GCA_000725805_01078, GCA_000725805_01080, GCA_000725805_01344, GCA_000725805_01345, GCA_000725805_01346, GCA_000725805_01347, GCA_000725805_01525, GCA_000725805_01824, GCA_000725805_01825, GCA_000725805_01826, GCA_000725805_02325, GCA_000725805_02326, GCA_000725805_02533, GCA_000725805_02729, GCA_000725805_04000, GCA_000725805_04001, GCA_000725805_04012, GCA_000725805_04080, GCA_000725805_04081, GCA_000725805_04086, GCA_000725805_04094, GCA_000725805_04743, GCA_000725805_05056, GCA_000725805_05166, GCA_000725805_07039, GCA_000725805_07044, GCA_000725805_07046, GCA_000725805_07047, GCA_000725805_07050, GCA_000725805_07430, GCA_000725805_07431, GCA_000725805_07636, GCA_000725805_07638, GCA_000725805_07723, GCA_000725805_07724, GCA_000725805_07784, GCA_000725805_07803, GCA_000725805_07811, GCA_000725805_07812, GCA_000725805_07818, GCA_000725805_07819, GCA_000725805_07820
Mixed, incl. Arginine metabolism, and Arginosuccinate synthase: GCA_000725805_02266, GCA_000725805_02365, GCA_000725805_02454, GCA_000725805_03773, GCA_000725805_06575, GCA_000725805_06576
Lysine biosynthetic process: GCA_000725805_00692, GCA_000725805_01059, GCA_000725805_01422, GCA_000725805_01749, GCA_000725805_01750, GCA_000725805_01832, GCA_000725805_01995, GCA_000725805_02588, GCA_000725805_03623, GCA_000725805_03824, GCA_000725805_05423, GCA_000725805_05428, GCA_000725805_05626, GCA_000725805_06768, GCA_000725805_06890, GCA_000725805_06893
Diaminopimelate biosynthesis, and ACT domain: GCA_000725805_01059, GCA_000725805_01749, GCA_000725805_01750, GCA_000725805_01832, GCA_000725805_02588, GCA_000725805_05423, GCA_000725805_05428
Phosphopantetheine, and MbtH-like protein: GCA_000725805_01033, GCA_000725805_01036, GCA_000725805_01037, GCA_000725805_01075, GCA_000725805_01076, GCA_000725805_01078, GCA_000725805_01080, GCA_000725805_01344, GCA_000725805_01345, GCA_000725805_01346, GCA_000725805_01347, GCA_000725805_01525, GCA_000725805_01824, GCA_000725805_01826, GCA_000725805_02325, GCA_000725805_02326, GCA_000725805_02533, GCA_000725805_04000, GCA_000725805_04001, GCA_000725805_04080, GCA_000725805_04081, GCA_000725805_04086, GCA_000725805_04094, GCA_000725805_04743, GCA_000725805_05056, GCA_000725805_05166, GCA_000725805_07039, GCA_000725805_07044, GCA_000725805_07046, GCA_000725805_07047, GCA_000725805_07050, GCA_000725805_07430, GCA_000725805_07431, GCA_000725805_07638, GCA_000725805_07723, GCA_000725805_07724, GCA_000725805_07784, GCA_000725805_07803, GCA_000725805_07811, GCA_000725805_07812, GCA_000725805_07818, GCA_000725805_07819, GCA_000725805_07820
Diaminopimelate decarboxylase activity: GCA_000725805_00692, GCA_000725805_01422, GCA_000725805_01995, GCA_000725805_03623, GCA_000725805_03824
Biotin metabolic process: GCA_000725805_03902, GCA_000725805_03903, GCA_000725805_03904, GCA_000725805_03905, GCA_000725805_04619
Phosphopantetheine binding, and Phosphopantetheine: GCA_000725805_01033, GCA_000725805_01036, GCA_000725805_01037, GCA_000725805_01075, GCA_000725805_01076, GCA_000725805_01344, GCA_000725805_01345, GCA_000725805_01346, GCA_000725805_01347, GCA_000725805_01525, GCA_000725805_01826, GCA_000725805_02325, GCA_000725805_02326, GCA_000725805_02533, GCA_000725805_04000, GCA_000725805_04001, GCA_000725805_04080, GCA_000725805_04081, GCA_000725805_04086, GCA_000725805_04094, GCA_000725805_04743, GCA_000725805_05166, GCA_000725805_07044, GCA_000725805_07050, GCA_000725805_07430, GCA_000725805_07431, GCA_000725805_07784, GCA_000725805_07803, GCA_000725805_07811, GCA_000725805_07812, GCA_000725805_07818, GCA_000725805_07819, GCA_000725805_07820
Agmatine deiminase activity, and Amidase activity: GCA_000725805_00744, GCA_000725805_00745, GCA_000725805_01161, GCA_000725805_02093, GCA_000725805_04370, GCA_000725805_04520, GCA_000725805_05413, GCA_000725805_05420, GCA_000725805_06035, GCA_000725805_06036, GCA_000725805_07123
Agmatine deiminase activity, and Orn/Lys/Arg decarboxylase, C-terminal domain: GCA_000725805_01161, GCA_000725805_02093, GCA_000725805_04370, GCA_000725805_05413, GCA_000725805_05420
Mixed, incl. Cell activation, and Ornithine cyclodeaminase/mu-crystallin family: GCA_000725805_06587, GCA_000725805_06589, GCA_000725805_06590, GCA_000725805_06591, GCA_000725805_06592, GCA_000725805_06593
Mixed, incl. Xylose isomerase-like TIM barrel, and D-isomer specific 2-hydroxyacid dehydrogenase, NAD binding domain: GCA_000725805_00741, GCA_000725805_00742, GCA_000725805_00747, GCA_000725805_00748, GCA_000725805_00820, GCA_000725805_01149, GCA_000725805_01150, GCA_000725805_01151, GCA_000725805_02511, GCA_000725805_02534, GCA_000725805_02632, GCA_000725805_02633, GCA_000725805_02634, GCA_000725805_02635, GCA_000725805_02636, GCA_000725805_03471, GCA_000725805_04523, GCA_000725805_05253
Mixed, incl. Xylose isomerase-like TIM barrel, and Exodeoxyribonuclease V activity: GCA_000725805_01149, GCA_000725805_01150, GCA_000725805_01151, GCA_000725805_02511, GCA_000725805_02534, GCA_000725805_02632, GCA_000725805_02633, GCA_000725805_02634, GCA_000725805_02635, GCA_000725805_02636
Phosphopantetheine binding, and Unsaturated fatty acid metabolic process: GCA_000725805_01033, GCA_000725805_01036, GCA_000725805_01037, GCA_000725805_01075, GCA_000725805_01076, GCA_000725805_01344, GCA_000725805_01346, GCA_000725805_01826, GCA_000725805_02325, GCA_000725805_02326, GCA_000725805_02533, GCA_000725805_04080, GCA_000725805_04081, GCA_000725805_04086, GCA_000725805_04094, GCA_000725805_04743, GCA_000725805_07044, GCA_000725805_07430, GCA_000725805_07431, GCA_000725805_07784, GCA_000725805_07803, GCA_000725805_07811, GCA_000725805_07812, GCA_000725805_07818, GCA_000725805_07819, GCA_000725805_07820
Xylose isomerase-like TIM barrel, and 4-hydroxy-tetrahydrodipicolinate synthase activity: GCA_000725805_02632, GCA_000725805_02633, GCA_000725805_02634, GCA_000725805_02635, GCA_000725805_02636
Mixed, incl. Glyoxylate metabolic process, and NAD-binding of NADP-dependent 3-hydroxyisobutyrate dehydrogenase: GCA_000725805_00742, GCA_000725805_00747, GCA_000725805_00748, GCA_000725805_00820, GCA_000725805_03471, GCA_000725805_04523
Phosphopantetheine binding, and Acyl transferase domain in polyketide synthase (PKS) enzymes.: GCA_000725805_01033, GCA_000725805_01036, GCA_000725805_01075, GCA_000725805_01076, GCA_000725805_01344, GCA_000725805_01346, GCA_000725805_01826, GCA_000725805_02325, GCA_000725805_02326, GCA_000725805_02533, GCA_000725805_04081, GCA_000725805_04743, GCA_000725805_07044, GCA_000725805_07431, GCA_000725805_07784, GCA_000725805_07803, GCA_000725805_07811, GCA_000725805_07812, GCA_000725805_07818, GCA_000725805_07819, GCA_000725805_07820
Mixed, incl. Lysine catabolic process, and N-acetylglucosaminylinositol deacetylase activity: GCA_000725805_04084, GCA_000725805_04085, GCA_000725805_04087, GCA_000725805_04088, GCA_000725805_04090, GCA_000725805_04091, GCA_000725805_04092
Phosphopantetheine binding, and Methylaspartate mutase E chain (MutE): GCA_000725805_01033, GCA_000725805_01036, GCA_000725805_01075, GCA_000725805_01076, GCA_000725805_01826, GCA_000725805_04081, GCA_000725805_04743, GCA_000725805_07044, GCA_000725805_07431, GCA_000725805_07784, GCA_000725805_07803, GCA_000725805_07811, GCA_000725805_07812, GCA_000725805_07818, GCA_000725805_07819, GCA_000725805_07820
Phosphopantetheine binding, and Methylaspartate mutase E chain (MutE): GCA_000725805_01033, GCA_000725805_01075, GCA_000725805_04081, GCA_000725805_04743, GCA_000725805_07044, GCA_000725805_07431, GCA_000725805_07803, GCA_000725805_07812, GCA_000725805_07818, GCA_000725805_07819
Phosphopantetheine binding: GCA_000725805_01033, GCA_000725805_01075, GCA_000725805_04743, GCA_000725805_07803, GCA_000725805_07819
Structural constituent of ribosome: GCA_000725805_00167, GCA_000725805_00684, GCA_000725805_00686, GCA_000725805_00687, GCA_000725805_00689, GCA_000725805_00691, GCA_000725805_01701, GCA_000725805_01944, GCA_000725805_03226, GCA_000725805_03268, GCA_000725805_03270, GCA_000725805_03271, GCA_000725805_03617, GCA_000725805_03978, GCA_000725805_04876, GCA_000725805_04999, GCA_000725805_05000, GCA_000725805_05431, GCA_000725805_05518, GCA_000725805_05522, GCA_000725805_05552, GCA_000725805_06407, GCA_000725805_06439, GCA_000725805_06440, GCA_000725805_06760, GCA_000725805_06830, GCA_000725805_06976, GCA_000725805_07135, GCA_000725805_07136, GCA_000725805_07145, GCA_000725805_07151, GCA_000725805_07152, GCA_000725805_07153, GCA_000725805_07154, GCA_000725805_07155, GCA_000725805_07156, GCA_000725805_07157, GCA_000725805_07159, GCA_000725805_07161, GCA_000725805_07162, GCA_000725805_07167, GCA_000725805_07169, GCA_000725805_07171, GCA_000725805_07176
Structural constituent of ribosome: GCA_000725805_00686, GCA_000725805_00687, GCA_000725805_00689, GCA_000725805_00691, GCA_000725805_01701, GCA_000725805_01944, GCA_000725805_03226, GCA_000725805_03270, GCA_000725805_03271, GCA_000725805_03617, GCA_000725805_03978, GCA_000725805_04876, GCA_000725805_04999, GCA_000725805_05000, GCA_000725805_05431, GCA_000725805_05518, GCA_000725805_05522, GCA_000725805_05552, GCA_000725805_06407, GCA_000725805_06439, GCA_000725805_06440, GCA_000725805_06760, GCA_000725805_06976, GCA_000725805_07135, GCA_000725805_07136, GCA_000725805_07145, GCA_000725805_07151, GCA_000725805_07152, GCA_000725805_07153, GCA_000725805_07154, GCA_000725805_07155, GCA_000725805_07156, GCA_000725805_07157, GCA_000725805_07159, GCA_000725805_07161, GCA_000725805_07162, GCA_000725805_07167, GCA_000725805_07169, GCA_000725805_07171
Structural constituent of ribosome: GCA_000725805_01701, GCA_000725805_01944, GCA_000725805_03270, GCA_000725805_03271, GCA_000725805_03617, GCA_000725805_04999, GCA_000725805_05000, GCA_000725805_05431, GCA_000725805_05518, GCA_000725805_05522, GCA_000725805_05552, GCA_000725805_06407, GCA_000725805_06439, GCA_000725805_06440, GCA_000725805_06760, GCA_000725805_07135, GCA_000725805_07136, GCA_000725805_07145, GCA_000725805_07151, GCA_000725805_07152, GCA_000725805_07153, GCA_000725805_07154, GCA_000725805_07156, GCA_000725805_07157, GCA_000725805_07159, GCA_000725805_07161, GCA_000725805_07162, GCA_000725805_07167, GCA_000725805_07169, GCA_000725805_07171
Structural constituent of ribosome: GCA_000725805_01944, GCA_000725805_03617, GCA_000725805_04999, GCA_000725805_05000, GCA_000725805_05518, GCA_000725805_05522, GCA_000725805_05552, GCA_000725805_06407, GCA_000725805_06439, GCA_000725805_06440, GCA_000725805_06760, GCA_000725805_07135, GCA_000725805_07136, GCA_000725805_07145, GCA_000725805_07151, GCA_000725805_07152, GCA_000725805_07153, GCA_000725805_07154, GCA_000725805_07156, GCA_000725805_07157, GCA_000725805_07159, GCA_000725805_07161, GCA_000725805_07162, GCA_000725805_07167, GCA_000725805_07171
